# Inositol phosphate metabolism - Turicibacter sanguinis
KEGG pathway tsg00562
Organism: Turicibacter sanguinis (Prokaryotes > Bacteria > other Bacillota > Turicibacter)
Genes are placed on KEGG's reference pathway by orthology. The organism may not use every step.
Class: Metabolism > Carbohydrate metabolism

## Reactions
* Glycerone phosphate => D-Glyceraldehyde 3-phosphate. D-Glyceraldehyde 3-phosphate <=> Glycerone phosphate (R01015, EC 5.3.1.1). Catalysed by triosephosphate isomerase (TIM): HLK68_01520, HLK68_05820.
* scyllo-Inositol <=> 2,4,6/3,5-Pentahydroxycyclohexanone. scyllo-Inositol + NADP+ <=> 2,4,6/3,5-Pentahydroxycyclohexanone + NADPH + H+ (R09954, EC 1.1.1.-). Catalysed by scyllo-inositol 2-dehydrogenase (NADP+): HLK68_13630.
